Phenylacetate degradation in Acetivibrio mesophilus

Class: Aromatic compound metabolism. Proteins placed by automatic annotation (unreviewed entries).

Member: phenylacetate--CoA ligase (EC 6.2.1.30). Genes: EFD62_02690 (A0A4Q0I6Y0)
  2-phenylacetate + ATP + CoA = phenylacetyl-CoA + AMP + diphosphate [RHEA:20956]
